L-isoleucine biosynthesis in Thermococcus chitonophagus

Class: Amino-acid biosynthesis. Proteins placed by automatic annotation (unreviewed entries).

Sub-pathway: L-isoleucine from 2-oxobutanoate
Step 1 of 4: acetolactate synthase (EC 2.2.1.6). Genes: A3L04_05780 (A0A2Z2NAW7)
  2 pyruvate + H(+) = (2S)-2-acetolactate + CO2 [RHEA:25249]
Step 2 of 4: ketol-acid reductoisomerase (NADP(+)) (EC 1.1.1.86); ketol-acid reductoisomerase [NAD(P)(+)] (EC 1.1.1.383); ketol-acid reductoisomerase (NAD(+)) (EC 1.1.1.382). Genes: ilvC (A3L04_05785, A0A160VR76)
  (2R)-2,3-dihydroxy-3-methylbutanoate + NADP(+) = (2S)-2-acetolactate + NADPH + H(+) [RHEA:22068]
  (2R,3R)-2,3-dihydroxy-3-methylpentanoate + NADP(+) = (S)-2-ethyl-2-hydroxy-3-oxobutanoate + NADPH + H(+) [RHEA:13493]
  (2R)-2,3-dihydroxy-3-methylbutanoate + NAD(+) = (2S)-2-acetolactate + NADH + H(+) [RHEA:30627]
Step 3 of 4: dihydroxy-acid dehydratase (EC 4.2.1.9). Genes: ilvD (A3L04_05815, A0A2Z2NFB6)
  (2R)-2,3-dihydroxy-3-methylbutanoate = 3-methyl-2-oxobutanoate + H2O [RHEA:24809]
  (2R,3R)-2,3-dihydroxy-3-methylpentanoate = (S)-3-methyl-2-oxopentanoate + H2O [RHEA:27694]

Not placed at a step:
Other members. Genes: A3L04_05810 (A0A170SG49)
